# Riboflavin metabolism - Papilio xuthus (Asian swallowtail)
KEGG pathway pxu00740
Organism: Papilio xuthus (Asian swallowtail) (Eukaryotes > Animals > Insects > Lepidoptera)
Genes are placed on KEGG's reference pathway by orthology. The organism may not use every step.
Class: Metabolism > Metabolism of cofactors and vitamins

[Reactions]
- Riboflavin => FMN. ATP + Riboflavin <=> ADP + FMN (R00549, EC 2.7.1.26). Catalysed by riboflavin kinase: Rfk (106116751).
- FMN => FAD. ATP + FMN <=> Diphosphate + FAD (R00161, EC 2.7.7.2). Catalysed by FAD synthetase: 106125339.
- FMN => Riboflavin. FMN + H2O <=> Riboflavin + Orthophosphate (R00548, EC 3.1.3.2). Catalysed by low molecular weight phosphotyrosine protein phosphatase: 106124775; lysosomal acid phosphatase: 106113618, 106116982, 106126474, 106127629.
- Riboflavin => Reduced riboflavin. Reduced riboflavin + NADP+ <=> Riboflavin + NADPH + H+ (R05707, EC 1.5.1.30). Catalysed by biliverdin reductase / flavin reductase: 106120319.
- FAD => FADH2. FAD + NADPH + H+ <=> FADH2 + NADP+ (R09520, EC 1.5.1.30). Catalysed by biliverdin reductase / flavin reductase: 106120319.
